RNA processing > RNA 3'-end processing > mRNA polyadenylation > Cleavage Factor I (CF-Im) complex > component CPFS6/CFIm68
Coffea canephora, MapMan bin assignment (PLAZA 5.0)

Identifier: 16.3.1.4.2
Parent bin: RNA processing > RNA 3'-end processing > mRNA polyadenylation > Cleavage Factor I (CF-Im) complex

Genes assigned to this bin (2):
- Cc05_g14910
- Cc11_g16180
